Teichoic acid biosynthesis - Sodalis glossinidius
KEGG pathway sgl00552
Organism: Sodalis glossinidius (Prokaryotes > Bacteria > Enterobacteria > Sodalis)
Genes are placed on KEGG's reference pathway by orthology. The organism may not use every step.
Class: Metabolism > Glycan biosynthesis and metabolism

Teichoic acids (TAs) are a class of cell surface glycopolymers found in the cell wall of Gram-positive bacteria. They are anionic polymers consisting of glycerol phosphate (GroP) or ribitol phosphate (RboP) repeat units linked by phosphodiester bonds. There are two types of teichoic acids: wall teichoic acid (WTA), which is attached to peptidoglycan by a disaccharide linkage unit, and lipoteichoic acid (LTA), which is attached to the plasma membrane by the Glc-DAG anchor. The repat units of both WTA and LTA may further be modified by glycosyl residues and/or D-alanine esters, generating structural variations.

Reactions:
di-trans,poly-cis-Undecaprenyl diphosphate => di-trans,poly-cis-Undecaprenyl phosphate. di-trans,poly-cis-Undecaprenyl diphosphate + H2O <=> di-trans,poly-cis-Undecaprenyl phosphate + Orthophosphate (R05627, EC 3.6.1.27). Catalysed by undecaprenyl-diphosphatase: SG0257.
UDP-N-acetyl-D-glucosamine + di-trans,poly-cis-Undecaprenyl phosphate => N-Acetyl-alpha-D-glucosaminyl-diphospho-ditrans,octacis-undecaprenol. UDP-N-acetyl-D-glucosamine + di-trans,poly-cis-Undecaprenyl phosphate <=> N-Acetyl-alpha-D-glucosaminyl-diphospho-ditrans,octacis-undecaprenol + UMP (R12859, EC 2.7.8.33). Catalysed by UDP-GlcNAc:undecaprenyl-phosphate/decaprenyl-phosphate GlcNAc-1-phosphate transferase: SG2385.
